Organism: Sequoiadendron giganteum
Source: MapMan bin assignment (PLAZA 5.0)

Scaffold component Nop58 (2):
SEGI_07896, SEGI_23021

Component Snu13 (2):
SEGI_01504, SEGI_23989

MapMan bin: Protein biosynthesis > ribosome biogenesis > rRNA biosynthesis > post-transcriptional rRNA modification > methylation > C/D small nucleolar ribonucleoprotein (snoRNP) rRNA methylation complex
Identifier: 17.1.1.2.1.5
Parent bin: Protein biosynthesis > ribosome biogenesis > rRNA biosynthesis > post-transcriptional rRNA modification > methylation
Child terms with annotated genes: Protein biosynthesis > ribosome biogenesis > rRNA biosynthesis > post-transcriptional rRNA modification > methylation > C/D small nucleolar ribonucleoprotein (snoRNP) rRNA methylation complex > snoRNP scaffold component Nop58 (2); Protein biosynthesis > ribosome biogenesis > rRNA biosynthesis > post-transcriptional rRNA modification > methylation > C/D small nucleolar ribonucleoprotein (snoRNP) rRNA methylation complex > component Snu13 (2)
